Protein lipoylation via exogenous pathway in Carlito syrichta

Class: Protein modification. Proteins placed by automatic annotation (unreviewed entries).

Sub-pathway: protein N(6)-(lipoyl)lysine from lipoate
Step 2 of 2: lipoyl amidotransferase (EC 2.3.1.200). Genes: LIPT1 (A0A1U7TQD4)
  N(6)-[(R)-lipoyl]-L-lysyl-[glycine-cleavage complex H protein] + L-lysyl-[lipoyl-carrier protein] = L-lysyl-[glycine-cleavage complex H protein] + N(6)-[(R)-lipoyl]-L-lysyl-[lipoyl-carrier protein] [RHEA:16413]
  (R)-lipoyl-5'-AMP + L-lysyl-[lipoyl-carrier protein] = N(6)-[(R)-lipoyl]-L-lysyl-[lipoyl-carrier protein] + AMP + 2 H(+) [RHEA:20473]
